A KEGG organism pathway
Organism: Vibrio scophthalmi (Prokaryotes > Bacteria > other Gammaproteobacteria > Vibrio)
Projected from a reference pathway through KEGG orthologs, so not all of it need apply to this organism.

## Reaction sequence 1
(1) beta-D-Glucose 6-phosphate => D-Glucono-1,5-lactone 6-phosphate. beta-D-Glucose 6-phosphate + NADP+ <=> D-Glucono-1,5-lactone 6-phosphate + NADPH + H+ (R02736, EC 1.1.1.363, 1.1.1.49). Catalysed by glucose-6-phosphate 1-dehydrogenase: g6pD (VSVS12_03680). Alternatively: beta-D-Glucose 6-phosphate + NAD+ <=> D-Glucono-1,5-lactone 6-phosphate + NADH + H+ (R10907, EC 1.1.1.363). Catalysed by glucose-6-phosphate 1-dehydrogenase: g6pD.
(2) D-Glucono-1,5-lactone 6-phosphate => 6-Phospho-D-gluconate. D-Glucono-1,5-lactone 6-phosphate + H2O <=> 6-Phospho-D-gluconate (R02035, EC 3.1.1.31). Catalysed by 6-phosphogluconolactonase: pglS (VSVS12_03679).
(3) 6-Phospho-D-gluconate => D-Ribulose 5-phosphate. 6-Phospho-D-gluconate + NADP+ <=> D-Ribulose 5-phosphate + CO2 + NADPH + H+ (R01528, EC 1.1.1.44). Catalysed by 6-phosphogluconate dehydrogenase: gntZ (VSVS12_03678). Alternatively: 6-Phospho-D-gluconate + NAD+ <=> D-Ribulose 5-phosphate + CO2 + NADH + H+ (R10221, EC 1.1.1.343). Catalysed by 6-phosphogluconate dehydrogenase: gntZ.
(4) D-Ribulose 5-phosphate <=> D-Xylulose 5-phosphate (R01529, EC 5.1.3.1). Catalysed by ribulose-phosphate 3-epimerase: VSVS12_00445, VSVS12_03164.
(5) From the product of step 3: D-Ribulose 5-phosphate <=> D-Ribose 5-phosphate. D-Ribose 5-phosphate <=> D-Ribulose 5-phosphate (R01056, EC 5.3.1.6). Catalysed by ribose 5-phosphate isomerase A: rpiA (VSVS12_02667), VSVS12_03159.
(6) D-Ribose 5-phosphate + D-Xylulose 5-phosphate <=> Sedoheptulose 7-phosphate + D-Glyceraldehyde 3-phosphate. Sedoheptulose 7-phosphate + D-Glyceraldehyde 3-phosphate <=> D-Ribose 5-phosphate + D-Xylulose 5-phosphate (R01641, EC 2.2.1.1). Catalysed by transketolase: tktA (VSVS12_01091), VSVS12_01092, VSVS12_02844, VSVS12_03160, VSVS12_03788.
(7) Sedoheptulose 7-phosphate + D-Glyceraldehyde 3-phosphate <=> D-Erythrose 4-phosphate + D-Fructose 6-phosphate (R08575, EC 2.2.1.2). Catalysed by transaldolase: talA (VSVS12_03161), VSVS12_03789.
(8) D-Erythrose 4-phosphate + D-Xylulose 5-phosphate <=> D-Fructose 6-phosphate + D-Glyceraldehyde 3-phosphate. D-Fructose 6-phosphate + D-Glyceraldehyde 3-phosphate <=> D-Erythrose 4-phosphate + D-Xylulose 5-phosphate (R01067, EC 2.2.1.1). Catalysed by transketolase: tktA, VSVS12_01092, VSVS12_02844, VSVS12_03160, VSVS12_03788.
(9) D-Fructose 6-phosphate <=> alpha-D-Glucose 6-phosphate. alpha-D-Glucose 6-phosphate <=> D-Fructose 6-phosphate (R13199, EC 5.3.1.9). Catalysed by glucose-6-phosphate isomerase: VSVS12_02879.
(10) alpha-D-Glucose 6-phosphate <=> beta-D-Glucose 6-phosphate (R02739, EC 5.3.1.9). Catalysed by glucose-6-phosphate isomerase: VSVS12_02879.

## Reaction sequence 2
(1) beta-D-Glucose 6-phosphate => D-Glucono-1,5-lactone 6-phosphate. Reaction R02736 (g6pD), as in step 1 of reaction sequence 1.
(2) D-Glucono-1,5-lactone 6-phosphate => 6-Phospho-D-gluconate. Reaction R02035 (pglS), as in step 2 of reaction sequence 1.
(3) 6-Phospho-D-gluconate => 2-Dehydro-3-deoxy-6-phospho-D-gluconate. 6-Phospho-D-gluconate <=> 2-Dehydro-3-deoxy-6-phospho-D-gluconate + H2O (R02036, EC 4.2.1.12). Catalysed by phosphogluconate dehydratase: VSVS12_00135.
(4) 2-Dehydro-3-deoxy-6-phospho-D-gluconate <=> D-Glyceraldehyde 3-phosphate + Pyruvate (R05605, EC 4.1.2.14). Catalysed by 2-dehydro-3-deoxyphosphogluconate aldolase / (4S)-4-hydroxy-2-oxoglutarate aldolase: VSVS12_00132, VSVS12_01161.

## Reaction sequence 3 (genes listed for only part of it)
(1) D-Ribulose 5-phosphate + Formaldehyde <=> D-arabino-Hex-3-ulose 6-phosphate. Reaction R05338. No gene is listed for this step.
(2) D-arabino-Hex-3-ulose 6-phosphate <=> D-Fructose 6-phosphate. Reaction R05339. No gene is listed for this step.
(3) D-Fructose 6-phosphate => D-Fructose 1,6-bisphosphate. ATP + D-Fructose 6-phosphate <=> ADP + D-Fructose 1,6-bisphosphate (R00756, EC 2.7.1.11). Catalysed by 6-phosphofructokinase 1: pfkA (VSVS12_02959).
(4) D-Fructose 1,6-bisphosphate <=> D-Glyceraldehyde 3-phosphate. D-Fructose 1,6-bisphosphate <=> Glycerone phosphate + D-Glyceraldehyde 3-phosphate (R01068, EC 4.1.2.13). Catalysed by fructose-bisphosphate aldolase, class II: fbaA (VSVS12_02840).

## Further reactions
- D-Ribose 5-phosphate <=> 5-Phospho-alpha-D-ribose 1-diphosphate. ATP + D-Ribose 5-phosphate <=> AMP + 5-Phospho-alpha-D-ribose 1-diphosphate (R01049, EC 2.7.6.1). Catalysed by ribose-phosphate pyrophosphokinase: prpS (VSVS12_01004).
- 2-Dehydro-3-deoxy-D-gluconate => 2-Dehydro-3-deoxy-6-phospho-D-gluconate. ATP + 2-Dehydro-3-deoxy-D-gluconate <=> ADP + 2-Dehydro-3-deoxy-6-phospho-D-gluconate (R01541, EC 2.7.1.45). Catalysed by 2-dehydro-3-deoxygluconokinase: kdgK (VSVS12_01160).
- D-Fructose 1,6-bisphosphate => D-Fructose 6-phosphate. D-Fructose 1,6-bisphosphate + H2O <=> D-Fructose 6-phosphate + Orthophosphate (R00762, EC 3.1.3.11). Catalysed by fructose-1,6-bisphosphatase II: glpX (VSVS12_00364); fructose-1,6-bisphosphatase I: VSVS12_02862.
- alpha-D-Glucose 6-phosphate <=> beta-D-Fructose 6-phosphate (R02740, EC 5.3.1.9). Catalysed by glucose-6-phosphate isomerase: VSVS12_02879.
- D-Gluconic acid => 6-Phospho-D-gluconate. ATP + D-Gluconic acid <=> ADP + 6-Phospho-D-gluconate (R01737, EC 2.7.1.12). Catalysed by gluconokinase: gntK (VSVS12_00134).
- D-Ribose <=> D-Ribose 5-phosphate. ATP + D-Ribose <=> ADP + D-Ribose 5-phosphate (R01051, EC 2.7.1.15). Catalysed by ribokinase: VSVS12_03510.
- alpha-D-Ribose 1-phosphate <=> D-Ribose 5-phosphate (R01057, EC 5.4.2.2, 5.4.2.7). Catalysed by phosphoglucomutase: VSVS12_02374; phosphopentomutase: deoB (VSVS12_02534).
- 2-Deoxy-D-ribose 1-phosphate <=> 2-Deoxy-D-ribose 5-phosphate (R02749, EC 5.4.2.7). Catalysed by phosphopentomutase: deoB.
- 2-Deoxy-D-ribose 5-phosphate <=> D-Glyceraldehyde 3-phosphate. 2-Deoxy-D-ribose 5-phosphate <=> D-Glyceraldehyde 3-phosphate + Acetaldehyde (R01066, EC 4.1.2.4). Catalysed by deoxyribose-phosphate aldolase: deoC (VSVS12_02536).
- Deoxyribose <=> 2-Deoxy-D-ribose 5-phosphate. 2-Deoxy-D-ribose 5-phosphate + ADP <=> Deoxyribose + ATP (R02750, EC 2.7.1.15, 2.7.1.229). Catalysed by ribokinase: VSVS12_03510; deoxyribokinase: yihV (VSVS12_03507).

This pathway is Pentose phosphate pathway - Vibrio scophthalmi.
KEGG pathway vsc00030
Class: Metabolism > Carbohydrate metabolism

The pentose phosphate pathway is a process of glucose turnover that produces NADPH as reducing equivalents and pentoses as essential parts of nucleotides. There are two different phases in the pathway. One is irreversible oxidative phase in which glucose-6P is converted to ribulose-5P by oxidative decarboxylation, and NADPH is generated. The other is reversible non-oxidative phase in which phosphorylated sugars are interconverted to generate xylulose-5P, ribulose-5P, and ribose-5P. Phosphoribosyl pyrophosphate (PRPP) formed from ribose-5P is an activated compound used in the biosynthesis of histidine and purine/pyrimidine nucleotides. This pathway map also shows the Entner-Doudoroff pathway where 6-P-gluconate is dehydrated and then cleaved into pyruvate and glyceraldehyde-3P.

## Modules complete in this genome
- Pentose phosphate pathway (Pentose phosphate cycle) (M00004)
- PRPP biosynthesis, ribose-5P => PRPP (M00005)
- Pentose phosphate pathway, oxidative phase, glucose-6P => ribulose-5P (M00006)
- Pentose phosphate pathway, non-oxidative phase, fructose-6P => ribose-5P (M00007)
- Entner-Doudoroff pathway, glucose-6P => glyceraldehyde-3P + pyruvate (M00008)
